Organism: Corynebacterium occultum. Proteins placed by automatic annotation (unreviewed entries).

Sub-pathway: 5-oxo-4,5-dihydro-2-furylacetate from catechol
Step 3 of 3: muconolactone Delta-isomerase (EC 5.3.3.4). Genes: catC1 (COCCU_01020, A0A6B8VL52), catC3 (COCCU_10750, A0A6B8VYF1)
  (S)-muconolactone = (4,5-dihydro-5-oxofuran-2-yl)-acetate [RHEA:12348]

Pathway: beta-ketoadipate pathway (aromatic compound metabolism) in Corynebacterium occultum.
